Carbohydrate-active enzymes of one genome, by CAZy family (locus or protein name [GenBank protein]).
Glycoside Hydrolases (GH) in 3 proteins; GlycosylTransferases (GT) in 23 proteins; Carbohydrate Esterases (CE) in 1 proteins; Carbohydrate-Binding Modules (CBM) in 1 proteins

GH23 (1): BXP07_04065 [AVG98859.1]
GH23+CBM50 (1): BXP07_07875 [AVG99522.1]
GH33 (1): BXP07_03735 [AVG98797.1]
GT2 (1): BXP07_07025 [AVG99384.1]
GT4 (1): BXP07_02260 [AVG98557.1]
GT8 (4): BXP07_06500 [AVG99287.1]; BXP07_01890 [AVG98494.1]; BXP07_06735 [AVG99330.1]; BXP07_07515 [AVG99464.1]
GT9 (4): BXP07_06140 (WaaC) [AVG99226.1]; BXP07_00925 [AVG98324.1]; BXP07_05280 [AVG99068.1]; BXP07_01435 (WaaF) [AVG98411.1]
GT11 (2): BXP07_07070 (fragment) [AVG99393.1]; BXP07_07065 (fragment) [AVG99392.1]
GT19 (1): BXP07_05165 [AVG99050.1]
GT25 (4): BXP07_04860 [AVG98995.1]; BXP07_03930 [AVG98832.1]; BXP07_03935 [AVG98833.1]; BXP07_04970 [AVG99013.1]
GT28 (1): BXP07_01625 (MurG) [AVG98446.1]
GT30 (1): BXP07_02830 [AVG98643.1]
GT51 (1): BXP07_03825 [AVG98813.1]
GT119 (2): BXP07_04540 [AVG99609.1]; BXP07_07935 [AVG99534.1]
GT121 (1): BXP07_05520 [AVG99111.1]
CE11 (1): BXP07_05585 [AVG99123.1]

This is Helicobacter pylori 7.13_R3c.